GMP biosynthesis in Crenobacter caeni

Class: Purine metabolism. Proteins placed by automatic annotation (unreviewed entries).

Sub-pathway: GMP from XMP (L-Gln route)
Step 1 of 1: GMP synthase (glutamine-hydrolyzing) (EC 6.3.5.2). Genes: guaA (GZH52_04555, A0A6B2KPI5)
  XMP + L-glutamine + ATP + H2O = GMP + L-glutamate + AMP + diphosphate + 2 H(+) [RHEA:11680]
